A KEGG organism pathway
Organism: Borrelia finlandensis (Prokaryotes > Bacteria > Spirochaetota > Borreliella)
The steps and any description are KEGG's general ones. This genome's genes are matched to them by orthology.

## Reaction sequence 1 (genes listed for only part of it)
Step 1: D-Fructose 6-phosphate <=> D-Mannose 6-phosphate. D-Mannose 6-phosphate <=> D-Fructose 6-phosphate (R00772, EC 5.3.1.8). Catalysed by mannose-6-phosphate isomerase: manA (QIA19_02540).
Step 2: D-Mannose 6-phosphate <=> D-Mannose 1-phosphate (R01818, EC 5.4.2.8). Catalysed by phosphomannomutase: QIA19_04745.
Step 3: D-Mannose 1-phosphate => GDP-mannose. Reaction R00885. No gene is listed for this step.

## Further reactions
- D-Fructose 6-phosphate => D-Fructose 1,6-bisphosphate. ATP + D-Fructose 6-phosphate <=> ADP + D-Fructose 1,6-bisphosphate (R00756, EC 2.7.1.11). Catalysed by 6-phosphofructokinase 1: QIA19_04200.
- D-Fructose 6-phosphate <=> D-Fructose 1,6-bisphosphate. Diphosphate + D-Fructose 6-phosphate <=> Orthophosphate + D-Fructose 1,6-bisphosphate (R00764, EC 2.7.1.90). Catalysed by diphosphate-dependent phosphofructokinase: QIA19_00635.
- D-Fructose 1,6-bisphosphate <=> D-Glyceraldehyde 3-phosphate. D-Fructose 1,6-bisphosphate <=> Glycerone phosphate + D-Glyceraldehyde 3-phosphate (R01068, EC 4.1.2.13). Catalysed by fructose-bisphosphate aldolase, class II: fbaA (QIA19_02770).
- D-Glyceraldehyde 3-phosphate <=> Glycerone phosphate (R01015, EC 5.3.1.1). Catalysed by triosephosphate isomerase (TIM): tpiA (QIA19_00805).
- D-Fructose 1-phosphate <=> Glycerone phosphate + D-Glyceraldehyde (R02568, EC 4.1.2.13). Catalysed by fructose-bisphosphate aldolase, class II: fbaA.
- D-Fructose 1-phosphate => D-Fructose 1,6-bisphosphate. ATP + D-Fructose 1-phosphate <=> ADP + D-Fructose 1,6-bisphosphate (R13203, EC 2.7.1.56). Catalysed by 1-phosphofructokinase: pfkB (QIA19_03705).
- D-Fructose => D-Fructose 1-phosphate. Protein N(pi)-phospho-L-histidine + D-Fructose <=> Protein histidine + D-Fructose 1-phosphate (R03232, EC 2.7.1.202). Catalysed by fructose PTS system EIIBC or EIIC component: QIA19_02545, QIA19_03700.

The pathway described above: Fructose and mannose metabolism - Borrelia finlandensis
KEGG pathway bff00051
Class: Metabolism > Carbohydrate metabolism
